L-cysteine biosynthesis in Defluviitalea raffinosedens

Class: Amino-acid biosynthesis. Proteins placed by automatic annotation (unreviewed entries).

Sub-pathway: L-cysteine from L-serine
Step 1 of 2: serine O-acetyltransferase (EC 2.3.1.30). Genes: cysE (GND95_11245, A0A7C8HGL1)
  L-serine + acetyl-CoA = O-acetyl-L-serine + CoA [RHEA:24560]
Step 2 of 2: cysteine synthase (EC 2.5.1.47). Genes: cysK (GND95_08860, A0A7C8LKH2), cysK (GND95_13245, A0A7C8LRX5)
  O-acetyl-L-serine + hydrogen sulfide = L-cysteine + acetate [RHEA:14829]
